Fatty acid beta-oxidation in Microbacterium oryzae

Class: Lipid metabolism. Proteins placed by automatic annotation (unreviewed entries).

Member: 3-hydroxyacyl-CoA dehydrogenase (EC 1.1.1.35). Genes: D7D94_02170 (A0A6I6EAW4)
  a (3S)-3-hydroxyacyl-CoA + NAD(+) = a 3-oxoacyl-CoA + NADH + H(+) [RHEA:22432]
